CELF1: predicted functional interactions
Reactome functional interaction network. Organism: Homo sapiens.

- CELF1 has a predicted functional interaction (classifier score) with CELF2 (0.94), CPSF6 (0.91), CPSF7 (0.90), CSTF3 (0.91), FUBP1 (0.93), HNRNPA2B1 (0.88), HNRNPH1 (0.94), HNRNPK (0.92), HNRNPR (0.90), MBNL1 (0.91), PABPC1 (0.89), PTBP2 (0.93), RBM12 (0.89), SREK1 (0.91), SRSF11 (0.88), TAF15 (0.92), TARDBP (0.96), TIAL1 (0.89), U2AF2 (0.93).